MapMan bin: Lipid metabolism > fatty acid biosynthesis > acetyl-CoA generation > plastidial pyruvate dehydrogenase complex
Species: Utricularia gibba
Database: MapMan bin assignment (PLAZA 5.0)
Identifier: 5.1.2.2
Parent bin: Lipid metabolism > fatty acid biosynthesis > acetyl-CoA generation
Child terms with annotated genes: Lipid metabolism > fatty acid biosynthesis > acetyl-CoA generation > plastidial pyruvate dehydrogenase complex > E1 pyruvate dehydrogenase subcomplex (3); Lipid metabolism > fatty acid biosynthesis > acetyl-CoA generation > plastidial pyruvate dehydrogenase complex > dihydrolipoamide acetyltransferase component E2 (2); Lipid metabolism > fatty acid biosynthesis > acetyl-CoA generation > plastidial pyruvate dehydrogenase complex > dihydrolipoamide dehydrogenase component E3 (2)

Lipid metabolism > fatty acid biosynthesis > acetyl-CoA generation > plastidial pyruvate dehydrogenase complex > E1 pyruvate dehydrogenase subcomplex (3):
- unitig_744.g24397
- unitig_21.g20446
- unitig_62.g23082

Lipid metabolism > fatty acid biosynthesis > acetyl-CoA generation > plastidial pyruvate dehydrogenase complex > dihydrolipoamide acetyltransferase component E2 (2):
unitig_22.g5566, unitig_747.g21469

Lipid metabolism > fatty acid biosynthesis > acetyl-CoA generation > plastidial pyruvate dehydrogenase complex > dihydrolipoamide dehydrogenase component E3 (2):
unitig_88.g27705, unitig_0.g2586
